# Photosynthesis > photophosphorylation > cytochrome b6/f complex > assembly > CCS cytochrome f/c6 maturation system (system II) > assembly factor (Ccs1/CcsB)

Organism: Brassica napus
Source: MapMan bin assignment (PLAZA 5.0)

Genes assigned to this bin (2):
- A08p04030
- C08p04230

Identifier: 1.1.2.9.2.2
Parent bin: Photosynthesis > photophosphorylation > cytochrome b6/f complex > assembly > CCS cytochrome f/c6 maturation system (system II)
